GMP biosynthesis in Thermomonospora curvata DSM 43183

Class: Purine metabolism. Proteins placed by automatic annotation (unreviewed entries).

Sub-pathway: GMP from XMP (L-Gln route)
Step 1 of 1: GMP synthase (glutamine-hydrolyzing) (EC 6.3.5.2). Genes: guaA (Tcur_4247, D1A2C1)
  XMP + L-glutamine + ATP + H2O = GMP + L-glutamate + AMP + diphosphate + 2 H(+) [RHEA:11680]
